C21-steroid hormone metabolism in Macaca nemestrina

Class: Lipid metabolism. Proteins placed by automatic annotation (unreviewed entries).

Member: cholesterol monooxygenase (side-chain-cleaving) (EC 1.14.15.6). Genes: CYP11A1 (A0A2K6DZD8)
  6 reduced [adrenodoxin] + cholesterol + 3 O2 + 6 H(+) = 4-methylpentanal + pregnenolone + 6 oxidized [adrenodoxin] + 4 H2O [RHEA:35739]
  2 reduced [adrenodoxin] + cholesterol + O2 + 2 H(+) = (22R)-hydroxycholesterol + 2 oxidized [adrenodoxin] + H2O [RHEA:34335]
  (22R)-hydroxycholesterol + 2 reduced [adrenodoxin] + O2 + 2 H(+) = (20R,22R)-20,22-dihydroxycholesterol + 2 oxidized [adrenodoxin] + H2O [RHEA:34339]
  (20R,22R)-20,22-dihydroxycholesterol + 2 reduced [adrenodoxin] + O2 + 2 H(+) = 4-methylpentanal + pregnenolone + 2 oxidized [adrenodoxin] + 2 H2O [RHEA:34343]
Member: cholesterol monooxygenase (side-chain-cleaving) (EC 1.14.15.6). Genes: CYP11A1 (A0A2K6DZF0)
  6 reduced [adrenodoxin] + cholesterol + 3 O2 + 6 H(+) = 4-methylpentanal + pregnenolone + 6 oxidized [adrenodoxin] + 4 H2O [RHEA:35739]
  (20R,22R)-20,22-dihydroxycholesterol + 2 reduced [adrenodoxin] + O2 + 2 H(+) = 4-methylpentanal + pregnenolone + 2 oxidized [adrenodoxin] + 2 H2O [RHEA:34343]
  (22R)-hydroxycholesterol + 2 reduced [adrenodoxin] + O2 + 2 H(+) = (20R,22R)-20,22-dihydroxycholesterol + 2 oxidized [adrenodoxin] + H2O [RHEA:34339]
  2 reduced [adrenodoxin] + cholesterol + O2 + 2 H(+) = (22R)-hydroxycholesterol + 2 oxidized [adrenodoxin] + H2O [RHEA:34335]
